Pathway: Protein processing in endoplasmic reticulum - Alistipes ihumii
KEGG pathway aiu04141
Organism: Alistipes ihumii (Prokaryotes > Bacteria > Bacteroidota > Alistipes)
Genes are placed on KEGG's reference pathway by orthology. The organism may not use every step.
Class: Genetic Information Processing > Folding, sorting and degradation

The endoplasmic reticulum (ER) is a subcellular organelle where proteins are folded with the help of lumenal chaperones. Newly synthesized peptides enter the ER via the sec61 pore and are glycosylated. Correctly folded proteins are packaged into transport vesicles that shuttle them to the Golgi complex. Misfolded proteins are retained within the ER lumen in complex with molecular chaperones. Proteins that are terminally misfolded bind to BiP and are directed toward degradation through the proteasome in a process called ER-associated degradation (ERAD). Accumulation of misfolded proteins in the ER causes ER stress and activates a signaling pathway called the unfolded protein response (UPR). In certain severe situations, however, the protective mechanisms activated by the UPR are not sufficient to restore normal ER function and cells die by apoptosis.

Genes:
* htpG (NQ491_03495): molecular chaperone HtpG [K04079]
* NQ491_02755: Hsp20/alpha crystallin family protein [K13993]
